Organism: Halobellus clavatus. Proteins placed by automatic annotation (unreviewed entries).

Member: purine-nucleoside phosphorylase (EC 2.4.2.1). Genes: SAMN04487946_101336 (A0A1H3D521)
  a purine D-ribonucleoside + phosphate = a purine nucleobase + alpha-D-ribose 1-phosphate [RHEA:19805]

Pathway: purine nucleoside salvage (purine metabolism) in Halobellus clavatus.
